Ubiquinone biosynthesis in Marinomonas spartinae

Class: Cofactor biosynthesis. Proteins placed by automatic annotation (unreviewed entries).

Member: chorismate lyase (EC 4.1.3.40). Genes: ubiC (MSP8886_00114, A0A1A8T2L1)
  chorismate = 4-hydroxybenzoate + pyruvate [RHEA:16505]
Member: 4-hydroxybenzoate polyprenyltransferase (EC 2.5.1.39). Genes: ubiA (MSP8886_00115, A0A1A8T073)
  all-trans-octaprenyl diphosphate + 4-hydroxybenzoate = 4-hydroxy-3-(all-trans-octaprenyl)benzoate + diphosphate [RHEA:27782]
Member: 2-methoxy-6-polyprenyl-1,4-benzoquinol methylase (EC 2.1.1.201); demethylmenaquinone methyltransferase (EC 2.1.1.163). Genes: ubiE_2 (MSP8886_00741, A0A1A8T702)
  a 2-methoxy-6-(all-trans-polyprenyl)benzene-1,4-diol + S-adenosyl-L-methionine = a 5-methoxy-2-methyl-3-(all-trans-polyprenyl)benzene-1,4-diol + S-adenosyl-L-homocysteine + H(+) [RHEA:28286]
  a 2-demethylmenaquinol + S-adenosyl-L-methionine = a menaquinol + S-adenosyl-L-homocysteine + H(+) [RHEA:42640]
Member: 3-demethylubiquinol 3-O-methyltransferase (EC 2.1.1.64); 2-polyprenyl-6-hydroxyphenol methylase (EC 2.1.1.222). Genes: ubiG_1 (MSP8886_02131, A0A1A8TGR9)
  a 3-demethylubiquinol + S-adenosyl-L-methionine = a ubiquinol + S-adenosyl-L-homocysteine + H(+) [RHEA:44380]
  a 3-(all-trans-polyprenyl)benzene-1,2-diol + S-adenosyl-L-methionine = a 2-methoxy-6-(all-trans-polyprenyl)phenol + S-adenosyl-L-homocysteine + H(+) [RHEA:31411]
Member: 3-demethoxyubiquinol 3-hydroxylase (EC 1.14.99.60). Genes: coq7 (MSP8886_01984, A0A1A8TG84)
  a 5-methoxy-2-methyl-3-(all-trans-polyprenyl)benzene-1,4-diol + AH2 + O2 = a 3-demethylubiquinol + A + H2O [RHEA:50908]
Other members. Genes: ubiB (MSP8886_00740, A0A1A8T4M4), ubiK (MSP8886_00826, A0A1A8T682), ubiJ (MSP8886_03592, A0A1A8TRI4), ubiI (MSP8886_03764, A0A1A8TSJ2)
